One subsystem of EMBL GEMs Desulfobacter vibrioformis DSM 8776, a genome-scale metabolic model of Desulfobacter vibrioformis DSM 8776: 16 reactions and 21 genes.
The model file names no subsystems; reactions are grouped by the subsystem or pathway that their identifiers have in BiGG, VMH, KEGG or MetaCyc, so a group may be only a fragment of its pathway.

reaction | equation | compartment | EC | gene rule | PMID
Calcium transport via ABC system | ATP [cytosol] + H2O [cytosol] + Calcium [extracellular space] -> ADP [cytosol] + Calcium [cytosol] + H+ [cytosol] + Phosphate [cytosol] | several | 3.6.3.8 | WP_035242196.1 | -
Cytochrome oxidase bo3 (ubiquinol-8: 2.5 protons) | 2.5 H+ [cytosol] + 0.5 O2 [cytosol] + Ubiquinol-8 [cytosol] -> H2O [cytosol] + Ubiquinone-8 [cytosol] + 2.5 H+ [extracellular space] | several | - | WP_035237500.1 and WP_035237502.1 and WP_051957872.1 and WP_084691736.1 | -
Cytochrome oxidase bo3 (ubiquinol-8: 4 protons) (periplasm) | 4 H+ [cytosol] + 0.5 O2 [cytosol] + Ubiquinol-8 [cytosol] -> H2O [cytosol] + Ubiquinone-8 [cytosol] + 4 H+ [periplasm] | several | - | WP_035237500.1 and WP_035237502.1 and WP_051957872.1 and WP_084691736.1 | -
Formate dehydrogenase (quinone-8: 2 protons) | Formate [cytosol] + 3 H+ [cytosol] + Ubiquinone-8 [cytosol] -> CO2 [cytosol] + Ubiquinol-8 [cytosol] + 2 H+ [extracellular space] | several | 1.2.2.1 | WP_035242637.1 | -
Hydrogenase (ubiquinone-8: 2 protons) | 2 H+ [cytosol] + H2 [cytosol] + Ubiquinone-8 [cytosol] -> Ubiquinol-8 [cytosol] + 2 H+ [extracellular space] | several | - | WP_035235589.1 and WP_035235590.1 | -
Hydrogenase (ubiquinone-8: 2 protons) (periplasm) | 2 H+ [cytosol] + H2 [cytosol] + Ubiquinone-8 [cytosol] -> Ubiquinol-8 [cytosol] + 2 H+ [periplasm] | several | - | WP_035235589.1 and WP_035235590.1 | -
L-Lactate dehydrogenase (ubiquinone) | L-Lactate + Ubiquinone-8 -> Pyruvate + Ubiquinol-8 | cytosol | 1.1.2.3 | WP_035237567.1 or (WP_035239318.1 and WP_035239321.1 and WP_051958020.1) | -
Nitrite Reductase (NADH) | 5 H+ + 3 NADH + Nitrite -> 2 H2O + 3 NAD+ + Ammonium | cytosol | 1.7.1.4 | WP_035235353.1 | -
QRr | H+ + NADPH + Ubiquinone -> NADP+ + Ubiquinol | cytosol | - | WP_035239237.1 | -
Thioredoxin reductase (NADPH) | H+ + NADPH + Oxidized thioredoxin -> NADP+ + Reduced thioredoxin | cytosol | 1.8.1.9 | WP_035239644.1 or WP_035241535.1 or WP_051957828.1 | -
Cytochrome oxidase bd (menaquinol-8: 2 protons) (periplasm) | 2 H+ [cytosol] + Menaquinol 8 [cytosol] + 0.5 O2 [cytosol] -> H2O [cytosol] + Menaquinone 8 [cytosol] + 2 H+ [periplasm] | several | - | WP_035237613.1 and WP_035237615.1 and WP_035241276.1 and WP_051958182.1 | -
Hydrogenase (menaquinone8: 2 protons) (periplasm) | 2 H+ [cytosol] + H2 [cytosol] + Menaquinone 8 [cytosol] -> Menaquinol 8 [cytosol] + 2 H+ [periplasm] | several | - | WP_035235589.1 and WP_035235590.1 | -
L-Lactate dehydrogenase (menaquinone) | L-Lactate + Menaquinone 8 -> Menaquinol 8 + Pyruvate | cytosol | 1.1.2.3 | WP_035237567.1 or (WP_035239318.1 and WP_035239321.1 and WP_051958020.1) | -
Dimethyl sulfoxide reductase (Demethylmenaquinol 8) | 2-Demethylmenaquinol 8 [cytosol] + Dimethyl sulfoxide [extracellular space] -> 2-Demethylmenaquinone 8 [cytosol] + Dimethyl sulfide [extracellular space] + H2O [extracellular space] | several | - | - | -
Hydrogenase (Demethylmenaquinone-8: 2 protons) | 2-Demethylmenaquinone 8 [cytosol] + 2 H+ [cytosol] + H2 [cytosol] -> 2-Demethylmenaquinol 8 [cytosol] + 2 H+ [extracellular space] | several | 1.18.99.1 | WP_035235589.1 and WP_035235590.1 | -
Hydrogenase (Demethylmenaquinone-8: 2 protons) (periplasm) | 2-Demethylmenaquinone 8 [cytosol] + 2 H+ [cytosol] + H2 [cytosol] -> 2-Demethylmenaquinol 8 [cytosol] + 2 H+ [periplasm] | several | 1.18.99.1 | WP_035235589.1 and WP_035235590.1 | -

Subsystem: Oxidative Phosphorylation